# Protein homeostasis > ubiquitin-proteasome system > N-degron pathways > Pro/N-degron pathway > GID ubiquitination complex > component GID9

Organism: Tarenaya hassleriana
Source: MapMan bin assignment (PLAZA 5.0)

Genes assigned to this bin (1):
- THA.LOC104809995

Identifier: 19.2.1.3.1.9
Parent bin: Protein homeostasis > ubiquitin-proteasome system > N-degron pathways > Pro/N-degron pathway > GID ubiquitination complex
